Cell wall organisation > cutin and suberin > biosynthesis regulation > transcription factor (SHN)
Fragaria vesca, MapMan bin assignment (PLAZA 5.0)

Identifier: 21.9.3.1
Parent bin: Cell wall organisation > cutin and suberin > biosynthesis regulation

Genes assigned to this bin (4):
- FvH4_1g03190
- FvH4_2g29150
- FvH4_5g32950
- FvH4_6g29930
